# Phenylalanine metabolism - Cyprinodon tularosa (White Sands pupfish)
KEGG pathway ctul00360
Organism: Cyprinodon tularosa (White Sands pupfish) (Eukaryotes > Animals > Fishes > other Teleostei)
The steps and any description are KEGG's general ones. This genome's genes are matched to them by orthology.
Class: Metabolism > Amino acid metabolism

Reactions
Phenylpyruvate <=> L-Phenylalanine. L-Phenylalanine + 2-Oxoglutarate <=> Phenylpyruvate + L-Glutamate (R00694, EC 2.6.1.1, 2.6.1.5). Catalysed by tyrosine aminotransferase: tat (119789188); aspartate aminotransferase, cytoplasmic: 119773780, got1 (119790716); aspartate aminotransferase, mitochondrial: got2b (119798956).
Phenylpyruvate => 2-Hydroxyphenylacetate. Phenylpyruvate + Oxygen <=> 2-Hydroxyphenylacetate + CO2 (R01372, EC 1.13.11.27). Catalysed by 4-hydroxyphenylpyruvate dioxygenase: hpdb (119784950), hpda (119785582).
Phenylacetaldehyde <=> Phenylacetic acid. Phenylacetaldehyde + NAD+ + H2O <=> Phenylacetic acid + NADH + H+ (R02536, EC 1.2.1.5). Catalysed by aldehyde dehydrogenase (NAD(P)+): aldh3b4 (119786545), aldh3b1 (119798809).
Phenylacetaldehyde <=> Phenylacetic acid. Phenylacetaldehyde + NADP+ + H2O <=> Phenylacetic acid + NADPH + H+ (R02537, EC 1.2.1.5). Catalysed by aldehyde dehydrogenase (NAD(P)+): aldh3b4, aldh3b1.
Phenylpyruvate <=> 2-Hydroxy-3-phenylpropenoate (R01378, EC 5.3.2.1). Catalysed by phenylpyruvate tautomerase: mif (119796530).
L-Phenylalanine => Phenylpyruvate. L-Phenylalanine + H2O + Oxygen <=> Phenylpyruvate + Ammonia + Hydrogen peroxide (R00689, EC 1.4.3.2). Catalysed by L-amino-acid oxidase: 119777187, 119777189, 119777195, il4i1 (119791854).
L-Phenylalanine => Phenethylamine. L-Phenylalanine <=> Phenethylamine + CO2 (R00699, EC 4.1.1.28). Catalysed by aromatic-L-amino-acid/L-tryptophan decarboxylase: ddc (119777131).
Phenethylamine <=> Phenylacetaldehyde. Phenethylamine + Oxygen + H2O <=> Phenylacetaldehyde + Ammonia + Hydrogen peroxide (R02613, EC 1.4.3.21, 1.4.3.4). Catalysed by monoamine oxidase: si:ch211-127i16.2 (119772007), maoa (119777023); primary-amine oxidase: aoc2 (119798407).
L-Phenylalanine => L-Tyrosine. Tetrahydrobiopterin + L-Phenylalanine + Oxygen <=> Dihydrobiopterin + L-Tyrosine + H2O (R01795, EC 1.14.16.1). Catalysed by phenylalanine-4-hydroxylase: pah (119781052).
